D-ribose degradation in Thiospirochaeta perfilievii

Class: Carbohydrate metabolism. Proteins placed by automatic annotation (unreviewed entries).

Sub-pathway: D-ribose 5-phosphate from beta-D-ribopyranose
Step 1 of 2: D-ribose pyranase (EC 5.4.99.62). Genes: rbsD (EW093_10900, A0A5C1QCX2)
  beta-D-ribopyranose = beta-D-ribofuranose [RHEA:25432]
Step 2 of 2: ribokinase (EC 2.7.1.15). Genes: rbsK (EW093_10910, A0A5C1QDQ1)
  D-ribose + ATP = D-ribose 5-phosphate + ADP + H(+) [RHEA:13697]
